Organism: Macrococcoides goetzii. Proteins placed by automatic annotation (unreviewed entries).

Sub-pathway: UMP from uracil
Step 1 of 1: uracil phosphoribosyltransferase (EC 2.4.2.9). Genes: upp (BFS35_010435, A0A395G7A4)
  UMP + diphosphate = 5-phospho-alpha-D-ribose 1-diphosphate + uracil [RHEA:13017]

Sub-pathway: UMP from uridine
Step 1 of 1: uridine/cytidine kinase (EC 2.7.1.48). Genes: udk (BFS35_001380, A0A2G5NTC0)
  uridine + ATP = UMP + ADP + H(+) [RHEA:16825]
  cytidine + ATP = CMP + ADP + H(+) [RHEA:24674]

Pathway: UMP biosynthesis via salvage pathway (pyrimidine metabolism) in Macrococcoides goetzii.
